A KEGG organism pathway
Organism: Pectobacterium atrosepticum JG10-08 (Prokaryotes > Bacteria > Enterobacteria > Pectobacterium)
Genes are placed on KEGG's reference pathway by orthology. The organism may not use every step.

## Reaction sequence 1
1. 5-Phospho-alpha-D-ribose 1-diphosphate + L-Glutamine => 5-Phosphoribosylamine. 5-Phosphoribosylamine + Diphosphate + L-Glutamate <=> L-Glutamine + 5-Phospho-alpha-D-ribose 1-diphosphate + H2O (R01072, EC 2.4.2.14). Catalysed by amidophosphoribosyltransferase: EV46_15085.
2. 5-Phosphoribosylamine => 5'-Phosphoribosylglycinamide. ATP + 5-Phosphoribosylamine + Glycine <=> ADP + Orthophosphate + 5'-Phosphoribosylglycinamide (R04144, EC 6.3.4.13). Catalysed by phosphoribosylamine---glycine ligase: EV46_01300.
3. 5'-Phosphoribosylglycinamide => 5'-Phosphoribosyl-N-formylglycinamide. 10-Formyltetrahydrofolate + 5'-Phosphoribosylglycinamide <=> Tetrahydrofolate + 5'-Phosphoribosyl-N-formylglycinamide (R04325, EC 2.1.2.2). Catalysed by phosphoribosylglycinamide formyltransferase 1: purN (EV46_06300). Alternatively: Formate + ATP + 5'-Phosphoribosylglycinamide <=> ADP + Orthophosphate + 5'-Phosphoribosyl-N-formylglycinamide (R06974, EC 6.3.1.21). Catalysed by phosphoribosylglycinamide formyltransferase 2: EV46_11930.
4. 5'-Phosphoribosyl-N-formylglycinamide => 2-(Formamido)-N1-(5'-phosphoribosyl)acetamidine. ATP + 5'-Phosphoribosyl-N-formylglycinamide + L-Glutamine + H2O <=> ADP + Orthophosphate + 2-(Formamido)-N1-(5'-phosphoribosyl)acetamidine + L-Glutamate (R04463, EC 6.3.5.3). Catalysed by phosphoribosylformylglycinamidine synthase: EV46_16155.
5. 2-(Formamido)-N1-(5'-phosphoribosyl)acetamidine => Aminoimidazole ribotide. ATP + 2-(Formamido)-N1-(5'-phosphoribosyl)acetamidine <=> ADP + Orthophosphate + Aminoimidazole ribotide (R04208, EC 6.3.3.1). Catalysed by phosphoribosylformylglycinamidine cyclo-ligase: EV46_06305.
6. Aminoimidazole ribotide => 5-Carboxyamino-1-(5-phospho-D-ribosyl)imidazole. ATP + Aminoimidazole ribotide + HCO3- <=> ADP + Orthophosphate + 5-Carboxyamino-1-(5-phospho-D-ribosyl)imidazole (R07404, EC 6.3.4.18). Catalysed by 5-(carboxyamino)imidazole ribonucleotide synthase: EV46_15625.
7. 5-Carboxyamino-1-(5-phospho-D-ribosyl)imidazole <=> 1-(5-Phospho-D-ribosyl)-5-amino-4-imidazolecarboxylate (R07405, EC 5.4.99.18). Catalysed by 5-(carboxyamino)imidazole ribonucleotide mutase: purE (EV46_15620).
8. 1-(5-Phospho-D-ribosyl)-5-amino-4-imidazolecarboxylate <=> 1-(5'-Phosphoribosyl)-5-amino-4-(N-succinocarboxamide)-imidazole. ATP + 1-(5-Phospho-D-ribosyl)-5-amino-4-imidazolecarboxylate + L-Aspartate <=> ADP + Orthophosphate + 1-(5'-Phosphoribosyl)-5-amino-4-(N-succinocarboxamide)-imidazole (R04591, EC 6.3.2.6). Catalysed by phosphoribosylaminoimidazole-succinocarboxamide synthase: EV46_06355.
9. 1-(5'-Phosphoribosyl)-5-amino-4-(N-succinocarboxamide)-imidazole <=> 1-(5'-Phosphoribosyl)-5-amino-4-imidazolecarboxamide. 1-(5'-Phosphoribosyl)-5-amino-4-(N-succinocarboxamide)-imidazole <=> Fumarate + 1-(5'-Phosphoribosyl)-5-amino-4-imidazolecarboxamide (R04559, EC 4.3.2.2). Catalysed by adenylosuccinate lyase: EV46_11775.
10. 1-(5'-Phosphoribosyl)-5-amino-4-imidazolecarboxamide => 1-(5'-Phosphoribosyl)-5-formamido-4-imidazolecarboxamide. 10-Formyltetrahydrofolate + 1-(5'-Phosphoribosyl)-5-amino-4-imidazolecarboxamide <=> Tetrahydrofolate + 1-(5'-Phosphoribosyl)-5-formamido-4-imidazolecarboxamide (R04560, EC 2.1.2.3). Catalysed by phosphoribosylaminoimidazolecarboxamide formyltransferase / IMP cyclohydrolase: purH (EV46_01305).
11. 1-(5'-Phosphoribosyl)-5-formamido-4-imidazolecarboxamide <=> IMP. IMP + H2O <=> 1-(5'-Phosphoribosyl)-5-formamido-4-imidazolecarboxamide (R01127, EC 3.5.4.10). Catalysed by phosphoribosylaminoimidazolecarboxamide formyltransferase / IMP cyclohydrolase: purH.

## Reaction sequence 2
1. IMP => Xanthosine 5'-phosphate. IMP + NAD+ + H2O <=> Xanthosine 5'-phosphate + NADH + H+ (R01130, EC 1.1.1.205). Catalysed by IMP dehydrogenase: EV46_15905.
2. Xanthosine 5'-phosphate => GMP. ATP + Xanthosine 5'-phosphate + Ammonia <=> AMP + Diphosphate + GMP (R01230, EC 6.3.5.2). Catalysed by GMP synthase (glutamine-hydrolysing): EV46_14855, guaA (EV46_15900). Alternatively: ATP + Xanthosine 5'-phosphate + L-Glutamine + H2O <=> AMP + Diphosphate + GMP + L-Glutamate (R01231, EC 6.3.5.2). Catalysed by GMP synthase (glutamine-hydrolysing): EV46_14855, guaA.
3. GMP <=> GDP. ATP + GMP <=> ADP + GDP (R00332, EC 2.7.4.8). Catalysed by guanylate kinase: EV46_00215.
4. GDP <=> GTP. ATP + GDP <=> ADP + GTP (R00330, EC 2.7.4.6). Catalysed by nucleoside-diphosphate kinase: EV46_15980.

## Reaction sequence 3
1. IMP => N6-(1,2-Dicarboxyethyl)-AMP. GTP + IMP + L-Aspartate <=> GDP + Orthophosphate + N6-(1,2-Dicarboxyethyl)-AMP (R01135, EC 6.3.4.4). Catalysed by adenylosuccinate synthase: EV46_19275.
2. N6-(1,2-Dicarboxyethyl)-AMP => AMP. N6-(1,2-Dicarboxyethyl)-AMP <=> Fumarate + AMP (R01083, EC 4.3.2.2). Catalysed by adenylosuccinate lyase: EV46_11775.
3. AMP <=> ADP. ATP + AMP <=> 2 ADP (R00127, EC 2.7.4.3). Catalysed by adenylate kinase: adk (EV46_05940).
4. ADP <=> ATP. ATP + NDP <=> ADP + Nucleoside triphosphate (R00331, EC 2.7.4.6). Catalysed by nucleoside-diphosphate kinase: EV46_15980.

## Reaction sequence 4
1. ADP => dADP. dADP + Thioredoxin disulfide + H2O <=> Thioredoxin + ADP (R02017, EC 1.17.4.1). Catalysed by ribonucleoside-diphosphate reductase alpha chain: EV46_06030, EV46_16570; ribonucleoside-diphosphate reductase beta chain: EV46_06025, EV46_16575.
2. dADP <=> dATP. ATP + dADP <=> ADP + dATP (R01137, EC 2.7.4.6). Catalysed by nucleoside-diphosphate kinase: EV46_15980.
3. New starting compound: GDP => dGDP. dGDP + Thioredoxin disulfide + H2O <=> GDP + Thioredoxin (R02019, EC 1.17.4.1). Catalysed by ribonucleoside-diphosphate reductase alpha chain: EV46_06030, EV46_16570; ribonucleoside-diphosphate reductase beta chain: EV46_06025, EV46_16575.
4. dGDP <=> dGTP. ATP + dGDP <=> ADP + dGTP (R01857, EC 2.7.4.6). Catalysed by nucleoside-diphosphate kinase: EV46_15980.
5. New starting compound: CDP => dCDP. dCDP + Thioredoxin disulfide + H2O <=> Thioredoxin + CDP (R02024, EC 1.17.4.1). Catalysed by ribonucleoside-diphosphate reductase alpha chain: EV46_06030, EV46_16570; ribonucleoside-diphosphate reductase beta chain: EV46_06025, EV46_16575.
6. dCDP => dCTP. ATP + dCDP <=> ADP + dCTP (R02326, EC 2.7.4.6). Catalysed by nucleoside-diphosphate kinase: EV46_15980.
7. New starting compound: UDP => dUDP. dUDP + Thioredoxin disulfide + H2O <=> Thioredoxin + UDP (R02018, EC 1.17.4.1). Catalysed by ribonucleoside-diphosphate reductase alpha chain: EV46_06030, EV46_16570; ribonucleoside-diphosphate reductase beta chain: EV46_06025, EV46_16575.
8. dUDP => dUTP. ATP + dUDP <=> ADP + dUTP (R02331, EC 2.7.4.6). Catalysed by nucleoside-diphosphate kinase: EV46_15980.

## Reaction sequence 5 (genes listed for only part of it)
1. AMP => IMP. Reaction R00181. No gene is listed for this step.
2. IMP => Inosine. IMP + H2O <=> Inosine + Orthophosphate (R01126, EC 3.1.3.5, 3.1.3.-). Catalysed by 5'-nucleotidase / UDP-sugar diphosphatase: ushA (EV46_05955); GMP/IMP 5'-nucleotidase: EV46_20415.
3. From the substrate of step 1: AMP => Adenosine. AMP + H2O <=> Adenosine + Orthophosphate (R00183, EC 3.1.3.5). Catalysed by 5'-nucleotidase / UDP-sugar diphosphatase: ushA.
4. Adenosine => Inosine. Adenosine + H2O <=> Inosine + Ammonia (R01560, EC 3.5.4.4). Catalysed by adenosine deaminase: EV46_10885; purine-nucleoside/S-methyl-5'-thioadenosine phosphorylase / adenosine deaminase: EV46_16650.
5. Inosine <=> Hypoxanthine. Inosine + Orthophosphate <=> Hypoxanthine + alpha-D-Ribose 1-phosphate (R01863, EC 2.4.2.1). Catalysed by purine-nucleoside phosphorylase: deoD (EV46_03150); purine-nucleoside/S-methyl-5'-thioadenosine phosphorylase / adenosine deaminase: EV46_16650; purine/pyrimidine-nucleoside phosphorylase: EV46_05565.
6. Hypoxanthine => Xanthine. Reaction R01768 or R01769. No gene is listed for this step.
7. Xanthine => Urate. Reaction R02103 or R02107. No gene is listed for this step.

## Reaction sequence 6 (genes listed for only part of it)
1. GMP => Guanosine. GMP + H2O <=> Guanosine + Orthophosphate (R01227, EC 3.1.3.5, 3.1.3.-). Catalysed by 5'-nucleotidase / UDP-sugar diphosphatase: ushA; GMP/IMP 5'-nucleotidase: EV46_20415.
2. Guanosine <=> Guanine. Guanosine + Orthophosphate <=> Guanine + alpha-D-Ribose 1-phosphate (R02147, EC 2.4.2.1). Catalysed by purine-nucleoside phosphorylase: deoD; purine-nucleoside/S-methyl-5'-thioadenosine phosphorylase / adenosine deaminase: EV46_16650; purine/pyrimidine-nucleoside phosphorylase: EV46_05565.
3. Guanine => Xanthine. Reaction R01676. No gene is listed for this step.
4. Xanthine => Urate. Reaction R02103 or R02107. No gene is listed for this step.

## Further reactions
  D-Ribose 5-phosphate => 5-Phospho-alpha-D-ribose 1-diphosphate. ATP + D-Ribose 5-phosphate <=> AMP + 5-Phospho-alpha-D-ribose 1-diphosphate (R01049, EC 2.7.6.1). Catalysed by ribose-phosphate pyrophosphokinase: EV46_10470.
  1-(5'-Phosphoribosyl)-5-amino-4-imidazolecarboxamide <=> 5-Amino-4-imidazolecarboxyamide. 1-(5'-Phosphoribosyl)-5-amino-4-imidazolecarboxamide + Diphosphate <=> 5-Amino-4-imidazolecarboxyamide + 5-Phospho-alpha-D-ribose 1-diphosphate (R04378, EC 2.4.2.7). Catalysed by adenine phosphoribosyltransferase: EV46_05915.
  AMP => Adenine. AMP + H2O <=> Adenine + D-Ribose 5-phosphate (R00182, EC 3.2.2.4). Catalysed by AMP nucleosidase: EV46_07825; pyrimidine/purine-5'-nucleotide nucleosidase: EV46_05210.
  Hypoxanthine => IMP. IMP + Diphosphate <=> Hypoxanthine + 5-Phospho-alpha-D-ribose 1-diphosphate (R01132, EC 2.4.2.8). Catalysed by hypoxanthine phosphoribosyltransferase: EV46_16525.
  Adenine <=> Deoxyadenosine. Deoxyadenosine + Orthophosphate <=> Adenine + 2-Deoxy-D-ribose 1-phosphate (R02557, EC 2.4.2.1). Catalysed by purine-nucleoside phosphorylase: deoD.
  dAMP <=> dADP. ATP + dAMP <=> ADP + dADP (R01547, EC 2.7.4.3). Catalysed by adenylate kinase: adk.
  dAMP <=> Deoxyadenosine. dAMP + H2O <=> Deoxyadenosine + Orthophosphate (R02088, EC 3.1.3.5, 3.1.3.89). Catalysed by 5'-deoxynucleotidase: EV46_14990; 5'-nucleotidase / UDP-sugar diphosphatase: ushA.
  Deoxyadenosine => Deoxyinosine. Deoxyadenosine + H2O <=> Deoxyinosine + Ammonia (R02556, EC 3.5.4.4). Catalysed by adenosine deaminase: EV46_10885.
  Deoxyinosine <=> Hypoxanthine. Deoxyinosine + Orthophosphate <=> Hypoxanthine + 2-Deoxy-D-ribose 1-phosphate (R02748, EC 2.4.2.1). Catalysed by purine-nucleoside phosphorylase: deoD.
  AMP <=> Adenine. AMP + Diphosphate <=> Adenine + 5-Phospho-alpha-D-ribose 1-diphosphate (R00190, EC 2.4.2.7). Catalysed by adenine phosphoribosyltransferase: EV46_05915.
  Adenosine <=> Adenine. Adenosine + Orthophosphate <=> Adenine + alpha-D-Ribose 1-phosphate (R01561, EC 2.4.2.1). Catalysed by purine-nucleoside phosphorylase: deoD; purine-nucleoside/S-methyl-5'-thioadenosine phosphorylase / adenosine deaminase: EV46_16650; purine/pyrimidine-nucleoside phosphorylase: EV46_05565.
  Xanthine => Xanthosine 5'-phosphate. Xanthosine 5'-phosphate + Diphosphate <=> Xanthine + 5-Phospho-alpha-D-ribose 1-diphosphate (R02142, EC 2.4.2.22, 2.4.2.8). Catalysed by hypoxanthine phosphoribosyltransferase: EV46_16525; xanthine phosphoribosyltransferase: EV46_17155.
  Xanthosine 5'-phosphate => Xanthosine. Xanthosine 5'-phosphate + H2O <=> Xanthosine + Orthophosphate (R02719, EC 3.1.3.5). Catalysed by 5'-nucleotidase / UDP-sugar diphosphatase: ushA.
  Xanthosine <=> Xanthine. Xanthosine + Orthophosphate <=> Xanthine + alpha-D-Ribose 1-phosphate (R02297, EC 2.4.2.1). Catalysed by purine-nucleoside phosphorylase: deoD; purine/pyrimidine-nucleoside phosphorylase: EV46_05565.
  Allantoate => (S)-Ureidoglycine. Allantoate + H2O <=> (S)-Ureidoglycine + Ammonia + CO2 (R02423, EC 3.5.3.9). Catalysed by allantoate deiminase: EV46_17280.
  Oxalureate => Oxamate + Carbamoyl phosphate. Carbamoyl phosphate + Oxamate <=> Orthophosphate + Oxalureate (R02937, EC 2.1.3.5). Catalysed by oxamate carbamoyltransferase: EV46_17325.
  Oxamate => Oxalate + Ammonia. Oxamate + H2O <=> Oxalate + Ammonia (R11617, EC 3.5.1.126). Catalysed by oxamate amidohydrolase: EV46_17315.
  (S)-Ureidoglycine => Glycine + Oxalureate. (S)-Ureidoglycine + Glyoxylate <=> Glycine + Oxalureate (R10908, EC 2.6.1.112). Catalysed by (S)-ureidoglycine---glyoxylate transaminase: EV46_17285.
  P1,P4-Bis(5'-adenosyl)tetraphosphate => ADP. P1,P4-Bis(5'-adenosyl)tetraphosphate + H2O <=> 2 ADP (R00125, EC 3.6.1.41). Catalysed by bis(5'-nucleosyl)-tetraphosphatase (symmetrical): apaH (EV46_18935).
  ATP => AMP. ATP + H2O <=> AMP + Diphosphate (R00087, EC 3.6.1.9). Catalysed by nucleoside triphosphate diphosphatase: mazG (EV46_17705).
  ATP => 3',5'-Cyclic AMP. ATP <=> 3',5'-Cyclic AMP + Diphosphate (R00089, EC 4.6.1.1). Catalysed by adenylate cyclase, class 1: cyaA (EV46_20860); adenylate cyclase, class 2: EV46_13680.
  3',5'-Cyclic AMP => AMP. 3',5'-Cyclic AMP + H2O <=> AMP (R00191, EC 3.1.4.53). Catalysed by 3',5'-cyclic-AMP phosphodiesterase: EV46_01785, EV46_03270, EV46_21210.
  ATP => dATP. ATP + Formate <=> dATP + CO2 + H2O (R11634, EC 1.1.98.6). Catalysed by ribonucleoside-triphosphate reductase (formate): EV46_02000.
  GMP => IMP. IMP + Ammonia + NADP+ <=> GMP + NADPH + H+ (R01134, EC 1.7.1.7). Catalysed by GMP reductase: EV46_18635.
  Guanine => GMP. GMP + Diphosphate <=> Guanine + 5-Phospho-alpha-D-ribose 1-diphosphate (R01229, EC 2.4.2.22, 2.4.2.8). Catalysed by hypoxanthine phosphoribosyltransferase: EV46_16525; xanthine phosphoribosyltransferase: EV46_17155.
  dGTP => dGMP. dGTP + H2O <=> dGMP + Diphosphate (R01855, EC 3.6.1.-). Catalysed by XTP/dITP diphosphohydrolase: EV46_18025.
  dGMP <=> Deoxyguanosine. dGMP + H2O <=> Deoxyguanosine + Orthophosphate (R01968, EC 3.1.3.5, 3.1.3.89). Catalysed by 5'-deoxynucleotidase: EV46_14990; 5'-nucleotidase / UDP-sugar diphosphatase: ushA.
  dGMP <=> dGDP. ATP + dGMP <=> ADP + dGDP (R02090, EC 2.7.4.8). Catalysed by guanylate kinase: EV46_00215.
  N6-Succino-2-amino-2'-deoxyadenylate => dZMP. N6-Succino-2-amino-2'-deoxyadenylate <=> dZMP + Fumarate (R12851, EC 4.3.2.2). Catalysed by adenylosuccinate lyase: EV46_11775.
  dZMP => dZDP. dZMP + ATP <=> dZDP + ADP (R12852, EC 2.7.4.8). Catalysed by guanylate kinase: EV46_00215.
  dZDP => dZTP. dZDP + ATP <=> dZTP + ADP (R12853, EC 2.7.4.6). Catalysed by nucleoside-diphosphate kinase: EV46_15980.
  Deoxyguanosine <=> Guanine. Deoxyguanosine + Orthophosphate <=> Guanine + 2-Deoxy-D-ribose 1-phosphate (R01969, EC 2.4.2.1). Catalysed by purine-nucleoside phosphorylase: deoD.
  dGTP => Deoxyguanosine. dGTP + H2O <=> Deoxyguanosine + Triphosphate (R01856, EC 3.1.5.1). Catalysed by dGTPase: EV46_16400.
  GTP => GMP. GTP + H2O <=> GMP + Diphosphate (R00426, EC 3.6.1.9). Catalysed by nucleoside triphosphate diphosphatase: mazG.
  GTP => Guanosine 3'-diphosphate 5'-triphosphate. ATP + GTP <=> AMP + Guanosine 3'-diphosphate 5'-triphosphate (R00429, EC 2.7.6.5). Catalysed by GTP pyrophosphokinase: relA (EV46_17710); GTP diphosphokinase / guanosine-3',5'-bis(diphosphate) 3'-diphosphatase: EV46_00205.
  Guanosine 3'-diphosphate 5'-triphosphate <=> Guanosine 3',5'-bis(diphosphate). Guanosine 3'-diphosphate 5'-triphosphate + H2O <=> Guanosine 3',5'-bis(diphosphate) + Orthophosphate (R03409, EC 3.6.1.11, 3.6.1.40). Catalysed by exopolyphosphatase / guanosine-5'-triphosphate,3'-diphosphate pyrophosphatase: EV46_15665, EV46_21020.
  Guanosine 3',5'-bis(diphosphate) <=> GDP. Guanosine 3',5'-bis(diphosphate) + H2O <=> GDP + Diphosphate (R00336, EC 3.1.7.2). Catalysed by GTP diphosphokinase / guanosine-3',5'-bis(diphosphate) 3'-diphosphatase: EV46_00205.
  GTP => 3',5'-Cyclic GMP. GTP <=> 3',5'-Cyclic GMP + Diphosphate (R00434, EC 4.6.1.1). Catalysed by adenylate cyclase, class 1: cyaA; adenylate cyclase, class 2: EV46_13680.
  GTP => dGTP. GTP + Formate <=> dGTP + CO2 + H2O (R11633, EC 1.1.98.6). Catalysed by ribonucleoside-triphosphate reductase (formate): EV46_02000.
  ITP => IDP. ITP + H2O <=> IDP + Orthophosphate (R00719, EC 3.6.1.73). Catalysed by inosine/xanthosine triphosphatase: yjjX (EV46_19115).
  IDP <=> ITP. ATP + IDP <=> ADP + ITP (R00722, EC 2.7.4.6). Catalysed by nucleoside-diphosphate kinase: EV46_15980.
  ITP => IMP. ITP + H2O <=> IMP + Diphosphate (R00720, EC 3.6.1.66). Catalysed by XTP/dITP diphosphohydrolase: EV46_18025; nucleoside triphosphate diphosphatase: mazG.
  ADP-ribose => D-Ribose 5-phosphate. ADP-ribose + H2O <=> AMP + D-Ribose 5-phosphate (R01054, EC 3.6.1.13, 3.6.1.-). Catalysed by ADP-ribose diphosphatase: nudF (EV46_01775); ADP compounds hydrolase: nudE (EV46_20405).
  alpha-D-Ribose 1-phosphate <=> D-Ribose 5-phosphate (R01057, EC 5.4.2.2, 5.4.2.7). Catalysed by phosphoglucomutase: EV46_06755; phosphopentomutase: EV46_03145.
  XTP => Xanthosine 5'-phosphate. XTP + H2O <=> Xanthosine 5'-phosphate + Diphosphate (R02720, EC 3.6.1.66). Catalysed by XTP/dITP diphosphohydrolase: EV46_18025.
  dIDP <=> dITP. ATP + dIDP <=> ADP + dITP (R03530, EC 2.7.4.6). Catalysed by nucleoside-diphosphate kinase: EV46_15980.
  dITP => 2'-Deoxyinosine 5'-phosphate. dITP + H2O <=> 2'-Deoxyinosine 5'-phosphate + Diphosphate (R03531, EC 3.6.1.66). Catalysed by XTP/dITP diphosphohydrolase: EV46_18025.
  2',3'-Cyclic AMP => 3'-AMP. 2',3'-Cyclic AMP + H2O <=> 3'-AMP (R03537, EC 3.1.4.16). Catalysed by 2',3'-cyclic-nucleotide 2'-phosphodiesterase / 3'-nucleotidase: EV46_00275, cpdB (EV46_17875).
  3'-AMP => Adenosine. 3'-AMP + H2O <=> Adenosine + Orthophosphate (R01562, EC 3.1.3.6). Catalysed by 2',3'-cyclic-nucleotide 2'-phosphodiesterase / 3'-nucleotidase: EV46_00275, cpdB.
  2',3'-Cyclic GMP => Guanosine 3'-phosphate. 2',3'-Cyclic GMP + H2O <=> Guanosine 3'-phosphate (R05135, EC 3.1.4.16). Catalysed by 2',3'-cyclic-nucleotide 2'-phosphodiesterase / 3'-nucleotidase: EV46_00275, cpdB.
  Guanosine 3'-phosphate => Guanosine. Guanosine 3'-phosphate + H2O <=> Guanosine + Orthophosphate (R02148, EC 3.1.3.6). Catalysed by 2',3'-cyclic-nucleotide 2'-phosphodiesterase / 3'-nucleotidase: EV46_00275, cpdB.
  Sulfate => Adenylyl sulfate. ATP + Sulfate <=> Diphosphate + Adenylyl sulfate (R00529, EC 2.7.7.4). Catalysed by sulfate adenylyltransferase subunit 1: cysN (EV46_17570); sulfate adenylyltransferase subunit 2: EV46_17575.
  Adenylyl sulfate => 3'-Phosphoadenylyl sulfate. ATP + Adenylyl sulfate <=> ADP + 3'-Phosphoadenylyl sulfate (R00509, EC 2.7.1.25). Catalysed by adenylylsulfate kinase: EV46_17565.

## Compounds on the reference map, across all species
ATP; ADP; CO2; Ammonia; AMP; GDP; Glycine; DNA; GTP; RNA; Glyoxylate; 3'-Phosphoadenylyl sulfate; Adenosine 3',5'-bisphosphate; Sulfate; L-Glutamine; ITP; Urea; IDP; D-Ribose 5-phosphate; 5-Phospho-alpha-D-ribose 1-diphosphate; IMP; dATP; GMP; Adenine; Carbamoyl phosphate; dADP; Oxalate; Adenosine; Adenylyl sulfate; Guanine; Hypoxanthine; dGTP; HCO3-; Inosine; ADP-ribose; Deoxyguanosine; dAMP; dGDP; dGMP; Urate; Xanthine; Guanosine; Allantoate; Deoxyadenosine; 3',5'-Cyclic AMP; (S)-Ureidoglycolate; alpha-D-Ribose 1-phosphate; Xanthosine 5'-phosphate; XTP; Oxalureate; 3',5'-Cyclic GMP; Guanosine 3',5'-bis(diphosphate); P1,P4-Bis(5'-adenosyl)tetraphosphate; P1,P4-Bis(5'-guanosyl) tetraphosphate; dIDP; dITP; 3'-AMP; Oxamate; Xanthosine; (S)-Ureidoglycine; (R)(-)-Allantoin; (S)-Allantoin; 2',3'-Cyclic AMP; N-Formiminoglycine; 5-Phosphoribosylamine; Aminoimidazole ribotide; Adenosine tetraphosphate; Inosine 5'-tetraphosphate; N6-(1,2-Dicarboxyethyl)-AMP; 5'-Phosphoribosylglycinamide; 5-Amino-4-imidazolecarboxyamide; 5'-Phosphoribosyl-N-formylglycinamide; P1,P4-Bis(5'-xanthosyl) tetraphosphate; Guanosine 3'-diphosphate 5'-triphosphate; 2-(Formamido)-N1-(5'-phosphoribosyl)acetamidine; 1-(5'-Phosphoribosyl)-5-amino-4-imidazolecarboxamide; 1-(5'-Phosphoribosyl)-5-formamido-4-imidazolecarboxamide; 1-(5-Phospho-D-ribosyl)-5-amino-4-imidazolecarboxylate; 1-(5'-Phosphoribosyl)-5-amino-4-(N-succinocarboxamide)-imidazole; 5-Aminoimidazole; Deoxyinosine; Urate-3-ribonucleoside; 5-Ureido-4-imidazole carboxylate; 5-Amino-4-imidazole carboxylate; Acetyl adenylate; Guanosine 3'-phosphate; 2',3'-Cyclic GMP; Imidazolone; 2'-Deoxyinosine 5'-phosphate; P1,P3-Bis(5'-adenosyl) triphosphate; 5'-Benzoylphosphoadenosine; 5'-Butyrylphosphoinosine; 5-Hydroxyisourate; 5-Hydroxy-2-oxo-4-ureido-2,5-dihydro-1H-imidazole-5-carboxylate; 5-Carboxyamino-1-(5-phospho-D-ribosyl)imidazole; N6-Succino-2-amino-2'-deoxyadenylate; dZMP; dZDP; dZTP; 8-Hydroxyadenine; 2,8-Dihydroxyadenine

The pathway described above: Purine metabolism - Pectobacterium atrosepticum JG10-08
KEGG pathway patr00230
Class: Metabolism > Nucleotide metabolism

## Modules complete in this genome
  De novo purine biosynthesis, PRPP + glutamine => IMP (M00048)
  Adenine ribonucleotide biosynthesis, IMP => ADP,ATP (M00049)
  Guanine ribonucleotide biosynthesis, IMP => GDP,GTP (M00050)
  Deoxyribonucleotide biosynthesis, ADP/GDP/CDP/UDP => dATP/dGTP/dCTP/dUTP (M00053)
  PRPP biosynthesis, ribose-5P => PRPP (M00005)

## Related pathways
  Pentose phosphate pathway; Arginine biosynthesis; Alanine, aspartate and glutamate metabolism; Glycine, serine and threonine metabolism; Histidine metabolism; Glyoxylate and dicarboxylate metabolism; Thiamine metabolism; Riboflavin metabolism; Folate biosynthesis
